Chorismate biosynthesis in Aminomonas paucivorans DSM 12260

Class: Metabolic intermediate biosynthesis. Proteins placed by automatic annotation (unreviewed entries).

Sub-pathway: chorismate from D-erythrose 4-phosphate and phosphoenolpyruvate
Step 3 of 7: 3-dehydroquinate dehydratase (EC 4.2.1.10). Genes: aroQ (Apau_1746, E3CV77)
  3-dehydroquinate = 3-dehydroshikimate + H2O [RHEA:21096]
Step 4 of 7: shikimate dehydrogenase (NADP(+)) (EC 1.1.1.25). Genes: aroE (Apau_1750, E3CV79)
  shikimate + NADP(+) = 3-dehydroshikimate + NADPH + H(+) [RHEA:17737]
Step 6 of 7: 3-phosphoshikimate 1-carboxyvinyltransferase (EC 2.5.1.19). Genes: aroA (Apau_1751, E3CV80)
  3-phosphoshikimate + phosphoenolpyruvate = 5-O-(1-carboxyvinyl)-3-phosphoshikimate + phosphate [RHEA:21256]
Step 7 of 7: chorismate synthase (EC 4.2.3.5). Genes: aroC (Apau_1749, E3CV78)
  5-O-(1-carboxyvinyl)-3-phosphoshikimate = chorismate + phosphate [RHEA:21020]
